N(7)-methylguanine-tRNA biosynthesis in Candidatus Liberibacter americanus str. Sao Paulo

Class: tRNA modification. Proteins placed by automatic annotation (unreviewed entries).

Member: tRNA (guanine(46)-N(7))-methyltransferase (EC 2.1.1.33). Genes: trmB (lam_051, U6B2Z5)
  guanosine(46) in tRNA + S-adenosyl-L-methionine = N(7)-methylguanosine(46) in tRNA + S-adenosyl-L-homocysteine [RHEA:42708]
